2730922.3 (emmamglass/ProbioticsAndWomensHealth): genome-scale metabolic model of Acinetobacter geminorum
File 2730922.3.sbml in the GitHub repository emmamglass/ProbioticsAndWomensHealth.

The model has 1393 reactions, 1455 metabolites and 1237 genes. Metabolites by compartment: cytosol 1407, extracellular 48.
The model file names no subsystems; reactions are grouped by the subsystem or pathway that their identifiers have in BiGG, VMH, KEGG or MetaCyc, so a group may be only a fragment of its pathway.

Subsystems (reactions, genes):
- Reactions with no subsystem: 98, 160
- Purine metabolism: 83, 113
- Pyrimidine metabolism: 67, 57
- Exchange and demand reactions: 49, 0
- Transport: 43, 0
- Fatty acid biosynthesis: 42, 33
- Phenylalanine metabolism: 36, 59
- Arginine and proline metabolism: 34, 46
- Porphyrin and chlorophyll metabolism: 32, 39
- Glycine, serine and threonine metabolism: 28, 44
- Cysteine and methionine metabolism: 27, 35
- Fatty acid elongation: 26, 17
- Glycerophospholipid metabolism: 26, 32
- Glycolysis / Gluconeogenesis: 25, 55
- Ubiquinone and other terpenoid-quinone biosynthesis: 24, 33
- Benzoate degradation: 22, 43
- Alanine, aspartate and glutamate metabolism: 22, 35
- Phenylalanine, tyrosine and tryptophan biosynthesis: 21, 28
- Metabolism of xenobiotics by cytochrome P450: 20, 25
- Pentose phosphate pathway: 19, 26
- Valine, leucine and isoleucine degradation: 19, 35
- Tryptophan metabolism: 19, 21
- Histidine metabolism: 18, 22
- Nicotinate and nicotinamide metabolism: 18, 33
- Valine, leucine and isoleucine biosynthesis: 17, 13
- Tyrosine metabolism: 17, 23
- Folate biosynthesis: 16, 17
- One carbon pool by folate: 15, 15
- Xylene degradation: 15, 12
- Steroid hormone biosynthesis: 14, 3
- Chlorocyclohexane and chlorobenzene degradation: 14, 10
- Pyruvate metabolism: 14, 20
- Pantothenate and CoA biosynthesis: 13, 16
- Fluorobenzoate degradation: 13, 12
- Glyoxylate and dicarboxylate metabolism: 13, 26
- Citrate cycle (TCA cycle): 12, 21
- Fructose and mannose metabolism: 12, 16
- Fatty Acid Degradation: 12, 45
- Glutathione metabolism: 12, 15
- Lipopolysaccharide biosynthesis: 12, 17
- Vitamin B6 metabolism: 11, 10
- Lysine biosynthesis: 11, 25
- Amino sugar and nucleotide sugar metabolism: 11, 12
- Methane metabolism: 11, 16
- Thiamine metabolism: 10, 14
- Aminobenzoate degradation: 10, 16
- Terpenoid backbone biosynthesis: 10, 9
- beta-Alanine metabolism: 10, 26
- Glycerolipid metabolism: 10, 18
- Propanoate metabolism: 9, 10
- Riboflavin metabolism: 9, 11
- Limonene and pinene degradation: 9, 15
- Geraniol degradation: 9, 14
- Chloroalkane and chloroalkene degradation: 8, 21
- Ascorbate and aldarate metabolism: 8, 9
- Caffeine metabolism: 8, 1
- Sulfur metabolism: 7, 12
- Glucosinolate biosynthesis: 7, 2
- Biotin metabolism: 7, 11
- Drug metabolism - cytochrome P450: 7, 26
- Butanoate metabolism: 6, 6
- Drug metabolism - other enzymes: 6, 8
- Primary bile acid biosynthesis: 6, 3
- Starch and sucrose metabolism: 6, 7
- Selenocompound metabolism: 6, 25
- Peptidoglycan biosynthesis: 6, 11
- Streptomycin biosynthesis: 6, 6
- Nitrogen metabolism: 5, 12
- Caprolactam degradation: 5, 10
- Toluene degradation: 5, 6
- Taurine and hypotaurine metabolism: 5, 6
- Steroid biosynthesis: 5, 4
- D-Glutamine and D-glutamate metabolism: 4, 11
- Steroid degradation: 4, 7
- Styrene degradation: 4, 6
- Pentose and glucuronate interconversions: 4, 7
- Cyanoamino acid metabolism: 4, 3
- C5-Branched dibasic acid metabolism: 3, 3
- Inositol phosphate metabolism: 3, 2
- Biosynthesis of unsaturated fatty acids: 3, 19
- fatty acid beta-oxidation II (peroxisome): 3, 15
- D-Alanine metabolism: 3, 5
- Ether lipid metabolism: 3, 5
- Retinol metabolism: 3, 12
- alpha-Linolenic acid metabolism: 3, 3
- Sphingolipid metabolism: 3, 4
- Nitrotoluene degradation: 3, 4
- Lysine degradation: 3, 4
- Monoterpenoid biosynthesis: 3, 1
- Biosynthesis of siderophore group nonribosomal peptides: 2, 4
- molybdenum cofactor biosynthesis: 2, 6
- Synthesis and degradation of ketone bodies: 2, 4
- Naphthalene degradation: 2, 13
- Phosphonate and phosphinate metabolism: 2, 2
- Galactose metabolism: 2, 5
- Arachidonic acid metabolism: 2, 2
- Aminoacyl-tRNA biosynthesis: 2, 3
- Carbon fixation in photosynthetic organisms: 2, 3
- Tropane, piperidine and pyridine alkaloid biosynthesis: 2, 1
- Biosynthesis of 12-, 14- and 16-membered macrolides: 2, 1
- citrate lyase activation: 1, 2
- Rapoport-Luebering glycolytic shunt: 1, 1
- superpathway of (Kdo)2-lipid A biosynthesis: 1, 1
- Butirosin and neomycin biosynthesis: 1, 2
- cyanate degradation: 1, 4
- superpathway of cytosolic glycolysis (plants), pyruvate dehydrogenase and TCA cycle: 1, 6
- unsaturated, even numbered fatty acid beta-oxidation: 1, 5
- Ethylbenzene degradation: 1, 3
- base-degraded thiamine salvage: 1, 2
- pyruvate fermentation to acetate and lactate I: 1, 11
- Kdo transfer to lipid IVA III (Chlamydia): 1, 1
- superpathway of seleno-compound metabolism: 1, 4
- enterobacterial common antigen biosynthesis: 1, 3
- gallate degradation II: 1, 2
- Lipoic acid metabolism: 1, 2
- Phenylpropanoid biosynthesis: 1, 2
- sulfide oxidation III (persulfide dioxygenase): 1, 2
- itaconate biosynthesis II: 1, 2
- beta-alanine biosynthesis II: 1, 2
- Biosynthesis of ansamycins: 1, 2
- 4-hydroxyphenylacetate degradation: 1, 1
- glycerol degradation V: 1, 1
- iron reduction and absorption: 1, 0
- L-lysine biosynthesis I: 1, 0
- nitrite-dependent anaerobic methane oxidation: 1, 0
- assimilatory sulfate reduction II: 1, 0
- nitrogen fixation II (flavodoxin): 1, 0

Biomass reaction Biomass Reaction: 0.4 Protein biosynthesis + 0.15 RNA transcription + 0.05 DNA replication + 0.05 Lipid + 0.2 Cofactor Pool + 20 H2O + 20 ATP => Biomass + 20 ADP + 20 Phosphate